Organism: Cicer arietinum ICC4958
Source: Carietinum_icc4958Cyc enzyme list, placed on PMN pathways by enzyme name (computationally predicted pathway/genome database)

Reaction steps:
1. D-arabinofuranose 5-phosphate + H2O + phosphoenolpyruvate => 3-deoxy-D-manno-octulosonate 8-phosphate + phosphate (EC 2.5.1.55)
   enzyme: 3-deoxy-D-manno-octulosonate 8-phosphate synthase, encoded by Ca_06649, Ca_06667, Ca_28416
2. 3-deoxy-D-manno-octulosonate 8-phosphate + H2O => 3-deoxy-α-D-manno-2-octulosonate + phosphate (EC 3.1.3.45)
   enzyme: 3-deoxy-D-manno-octulosonate 8-phosphate phosphatase, encoded by Ca_28687
3. 3-deoxy-α-D-manno-2-octulosonate + CTP => CMP-3-deoxy-β-D-manno-octulosonate + diphosphate (EC 2.7.7.38)
   enzyme: 3-deoxy-manno-octulosonate cytidylyltransferase, encoded by Ca_04465, Ca_29960

Genes (6): Ca_06649, Ca_06667, Ca_28416, Ca_28687, Ca_04465, Ca_29960

This is the pathway CMP-KDO biosynthesis II (from D-arabinose 5-phosphate)

Identifier: PWY-5111
Synonyms: CMP-3-deoxy-D-manno-octulosonate biosynthesis
Pathway class: CMP-sugar Biosynthesis; CMP-3-deoxy-D-manno-octulosonate Biosynthesis
Linked pathways: CMP-3-deoxy-β-D-manno-octulosonate -> Kdo transfer to lipid IVA I
Evidence in the reference record: experimental
References: PMID 12754267, 12970500, 15070398, 11050325

Summary (from the reference record of this pathway):
General Information: The acid sugar 3-deoxy-α-D-manno-2-octulosonate (KDO), in addition to being an important component of the lipopolysaccharides of Gram-negative bacteria, is also a component of the rhamnogalacturonan II (RGII) pectin fraction of the primary cell walls of most higher plants, including dicots, monocots and gymnosperms [PMID 7958328, 9779594]. To date, the specific contribution of KDO to RGII function, as well as the pathway leading to the synthesis, activation and incorporation of KDO into this polysaccharide remain largely unknown. In order to be incorporated into cell wall polymers, KDO requires to be activated; free KDO cannot be directly incorporated. This activation occurs through the unusual coupling of KDO to the monophosphonucleotide CMP, rather than to the more common diphosphonucleotides [PMID 11050325]. Enzymatic steps: The first two steps of this pathway deal with the formation of KDO from aldehydo-D-arabinose 5-phosphate. The first reaction is catalyzed by a family of genes called KDOPS (3-deoxy-D-manno-octulosonate-8-phosphate synthase). The bacterial KDOPSs are grouped in two classes: Class I and Class II. It has been proposed that the plant KDOPSs belong to a third class (stable against thermal denaturation, dimeric and non-metallo-enzymes) [PMID 15070398]. No plant enzymes have yet been shown to catalyze reaction EC 3.1.3.45 [PMID 15070398]. The last step of the pathway corresponds to the activation step of KDO. This step is catalyzed by a 3-deoxy-manno-octulosonate cytidylyltransferase called CMP-3-deoxy-D-manno-2-octulosonate synthetase (CKS). To date the only characterized representative of plant CKSs is the maize ZmCKS [PMID 10829033]. Note on this pathway variant: This pathway is almost identical to its variant CMP-3-deoxy-D-manno-octulosonate biosynthesis. The difference lies in the first step. Indeed, in plants (represented in this pathway), the origin of aldehydo-D-arabinose 5-phosphate is unknown and it was therefore judged inappropriate to include the isomerisation step of D-ribulose 5-phosphate into aldehydo-D-arabinose 5-phosphate in this pathways. This conversion, however, has not been disproved; but remains to be ascertained in plants.
